EMBL GEMs Brenneria goodwinii OBR1: Butanoate metabolism
Organism: Brenneria goodwinii OBR1
4 reactions and 4 genes.
The model file names no subsystems; reactions are grouped by the subsystem or pathway that their identifiers have in BiGG, VMH, KEGG or MetaCyc, so a group may be only a fragment of its pathway.

1. 4-hydroxybutanoyl-CoA dehydratase (4HBCOAH)
   4-Hydroxybutanoyl-CoA => H2O + Vinylacetyl-CoA  (cytosol)
   Genes: ACN28R_RS04190

2. Acetoin dehydrogenase (ACTD), EC 1.1.1.303
   NAD+ + R Acetoin => H+ + NADH + Diacetyl  (cytosol)
   Genes: ACN28R_RS16975

3. Acetoin dehydrogenase (ACTDa)
   NADP+ + R Acetoin => H+ + NADPH + Diacetyl  (cytosol)
   Genes: ACN28R_RS16975

4. HCO3 equilibration reaction (HCO3E), EC 4.2.1.1
   CO2 + H2O <=> H+ + Bicarbonate  (cytosol)
   Genes: WP_048636545.1 or can (can also be spontaneous)